Organism: Fasciola hepatica. Proteins placed by automatic annotation (unreviewed entries).

Other members. Genes: D915_008797 (A0A4E0RXG7), D915_008288 (A0A4E0RXW5)

Pathway: GDP-L-fucose biosynthesis via de novo pathway (nucleotide-sugar biosynthesis) in Fasciola hepatica.
